Fatty acid biosynthesis in Candidatus Enterovibrio altilux

Class: Lipid metabolism. Proteins placed by automatic annotation (unreviewed entries).

Member: enoyl-[acyl-carrier-protein] reductase (NADH) (EC 1.3.1.9); trans-2-enoyl-CoA reductase (NAD(+)) (EC 1.3.1.44). Genes: fabV (BTN50_1847, A0A291BBA4)
  a 2,3-saturated acyl-[ACP] + NAD(+) = a (2E)-enoyl-[ACP] + NADH + H(+) [RHEA:10240]
  a 2,3-saturated acyl-CoA + NAD(+) = a (2E)-enoyl-CoA + NADH + H(+) [RHEA:18177]
Member: beta-ketoacyl-[acyl-carrier-protein] synthase III (EC 2.3.1.180). Genes: fabH (BTN50_2081, A0A291BBT3)
  malonyl-[ACP] + acetyl-CoA + H(+) = 3-oxobutanoyl-[ACP] + CO2 + CoA [RHEA:12080]
Member: 3-hydroxyacyl-[acyl-carrier-protein] dehydratase (EC 4.2.1.59); trans-2-decenoyl-[acyl-carrier-protein] isomerase (EC 5.3.3.14). Genes: fabA (BTN50_2061, A0A291BBU0)
  a (3R)-hydroxyacyl-[ACP] = a (2E)-enoyl-[ACP] + H2O [RHEA:13097]
  (3R)-hydroxydecanoyl-[ACP] = (2E)-decenoyl-[ACP] + H2O [RHEA:41860]
  (2E)-decenoyl-[ACP] = (3Z)-decenoyl-[ACP] [RHEA:23568]
Member: 3-oxoacyl-[acyl-carrier-protein] reductase (EC 1.1.1.100). Genes: BTN50_2079 (A0A291BBW5)
  a (3R)-hydroxyacyl-[ACP] + NADP(+) = a 3-oxoacyl-[ACP] + NADPH + H(+) [RHEA:17397]
Member: beta-ketoacyl-[acyl-carrier-protein] synthase I (EC 2.3.1.41). Genes: BTN50_0626 (A0A291B817)
  a fatty acyl-[ACP] + malonyl-[ACP] + H(+) = a 3-oxoacyl-[ACP] + holo-[ACP] + CO2 [RHEA:22836]
  (3Z)-decenoyl-[ACP] + malonyl-[ACP] + H(+) = 3-oxo-(5Z)-dodecenoyl-[ACP] + holo-[ACP] + CO2 [RHEA:54940]
Other members. Genes: BTN50_0853 (A0A291B8N0), acpP (BTN50_2078, A0A291BBW7)
